One subsystem of Chlorella Ohadii GEM (fayazsoleymani/c_ohadii_GEM), a genome-scale metabolic model of Chlorella ohadii: 5 reactions and 4 genes.
The model file names no subsystems; reactions are grouped by the subsystem or pathway that their identifiers have in BiGG, VMH, KEGG or MetaCyc, so a group may be only a fragment of its pathway.

reaction | equation | compartment | EC | gene rule | PMID
starch synthase | ADP-alpha-D-glucose + H2O => Amylose, X+1 glucose units + H+ + ADP | chloroplast | - | - | -
starch synthase | ADP-alpha-D-glucose + Amylose, X+1 glucose units => Amylose, X+2 glucose units + H+ + ADP | chloroplast | - | - | -
amylose isomerase | Amylose, X+2 glucose units => Starch | chloroplast | 2.4.1.18 | KAI7838933.1 and KAI7838934.1 and KAI7843062.1 and KAI7843063.1 | -
starch synthase_cytoplasm | H2O + ADPglucose => H+ + ADP + Amylose | cytoplasm | - | - | - Closed in the default model.
starch synthase_cytoplasm | ADPglucose + Amylose => H+ + ADP + Amylose | cytoplasm | - | - | - Closed in the default model.

Genes: KAI7838933.1, KAI7838934.1, KAI7843062.1, KAI7843063.1

Subsystem: starch synthesis